One subsystem of Gut microbiome atlas model msp_1002, a genome-scale metabolic model of unclassified Ruminococcaceae (metagenomic species pangenome msp_1002): 8 reactions.
The model file names no subsystems; reactions are grouped by the subsystem or pathway that their identifiers have in BiGG, VMH, KEGG or MetaCyc, so a group may be only a fragment of its pathway.

- ATP + PRPP -> PPi + Phosphoribosyl-ATP in the cytosol. 1-(5-Phospho-D-ribosyl)-ATP:pyrophosphate phosphoribosyl-transferase (EC 2.4.2.17), no gene assigned.
- H2O + Phosphoribosyl-ATP -> PPi + Phosphoribosyl-AMP in the cytosol. Phosphoribosyl-ATP pyrophosphohydrolase (EC 3.6.1.31), no gene assigned.
- H2O + Phosphoribosyl-AMP <-> phosphoribosylformiminoaicar-phosphate in the cytosol. 1-(5-phospho-D-ribosyl)-AMP 1,6-hydrolase (EC 3.5.4.19), no gene assigned.
- phosphoribosylformiminoaicar-phosphate <-> phosphoribulosylformimino-AICAR-phosphate in the cytosol. N-(5'-Phospho-D-ribosylformimino)-5-amino-1- (EC 5.3.1.16), no gene assigned.
- L-Glutamine + phosphoribulosylformimino-AICAR-phosphate -> L-Glutamate + H+ + D-erythro-imidazol-glycerol-phosphate + AICAR in the cytosol. Imidazole-glycerol-3-phosphate synthase (EC 2.4.2.-, 4.1.3.-, 4.3.2.10), no gene assigned.
- 2-Oxoglutarate + L-histidinol-phosphate <-> L-Glutamate + imidazole acetol-phosphate in the cytosol. 5-Amino-2-oxopentanoate:2-oxoglutarate aminotransferase (EC 2.6.1.9), no gene assigned.
- D-erythro-imidazol-glycerol-phosphate -> H2O + imidazole acetol-phosphate in the cytosol. D-erythro-1-(Imidazol-4-yl)glycerol 3-phosphate hydro-lyase (EC 4.2.1.19), no gene assigned.
- H2O + L-histidinol-phosphate -> Phosphate + H+ + L-Histidinol in the cytosol. L-Histidinol-phosphate phosphohydrolase (EC 3.1.3.15), no gene assigned.

Subsystem: Histidine metabolism